Phosphatidylethanolamine biosynthesis in Methylobrevis pamukkalensis

Class: Phospholipid metabolism. Proteins placed by automatic annotation (unreviewed entries).

Sub-pathway: phosphatidylethanolamine from CDP-diacylglycerol
Step 2 of 2: phosphatidylserine decarboxylase (EC 4.1.1.65). Genes: psd (A6302_01864, A0A1E3H3A3)
  a 1,2-diacyl-sn-glycero-3-phospho-L-serine + H(+) = a 1,2-diacyl-sn-glycero-3-phosphoethanolamine + CO2 [RHEA:20828]
